Selenocysteinyl-tRNA(Sec) biosynthesis in Boudabousia liubingyangii

Class: Aminoacyl-tRNA biosynthesis. Proteins placed by automatic annotation (unreviewed entries).

Sub-pathway: L-seryl-tRNA(Sec) from L-serine and tRNA(Sec)
Step 1 of 1: serine--tRNA ligase (EC 6.1.1.11). Genes: serS (BSR29_00695, A0A1Q5PPR8)
  tRNA(Sec) + L-serine + ATP = L-seryl-tRNA(Sec) + AMP + diphosphate + H(+) [RHEA:42580]
  tRNA(Ser) + L-serine + ATP = L-seryl-tRNA(Ser) + AMP + diphosphate + H(+) [RHEA:12292]
